A KEGG organism pathway
Organism: Azospirillum brasilense Az39 (Prokaryotes > Bacteria > Alphaproteobacteria > Azospirillum)
Genes are placed on KEGG's reference pathway by orthology. The organism may not use every step.

Reaction sequence 1:
1. UDP => dUDP. dUDP + Thioredoxin disulfide + H2O <=> Thioredoxin + UDP (R02018, EC 1.17.4.1). Catalysed by ribonucleoside-diphosphate reductase alpha chain: ABAZ39_10450, ABAZ39_22760; ribonucleoside-diphosphate reductase beta chain: ABAZ39_16240.
2. dUDP <=> dUTP. ATP + dUDP <=> ADP + dUTP (R02331, EC 2.7.4.6). Catalysed by nucleoside-diphosphate kinase: ndk (ABAZ39_19620).
3. dUTP => dUMP. dUTP + H2O <=> dUMP + Diphosphate (R02100, EC 3.6.1.23). Catalysed by dUTP diphosphatase: ABAZ39_00190.
4. dUMP => dTMP. 5,10-Methylenetetrahydrofolate + dUMP + NADPH + H+ <=> Tetrahydrofolate + dTMP + NADP+ (R06613, EC 2.1.1.148). Catalysed by thymidylate synthase (FAD): ABAZ39_09085.
5. dTMP => dTDP. ATP + dTMP <=> ADP + dTDP (R02094, EC 2.7.4.9). Catalysed by dTMP kinase: ABAZ39_06685.
6. dTDP <=> dTTP. ATP + dTDP <=> ADP + dTTP (R02093, EC 2.7.4.6). Catalysed by nucleoside-diphosphate kinase: ndk.

Reaction sequence 2:
1. UMP <=> UDP. ATP + UMP <=> ADP + UDP (R00158, EC 2.7.4.22). Catalysed by uridylate kinase: pyrH (ABAZ39_08225).
2. UDP <=> UTP. ATP + UDP <=> ADP + UTP (R00156, EC 2.7.4.6). Catalysed by nucleoside-diphosphate kinase: ndk.
3. UTP => CTP. ATP + UTP + Ammonia <=> ADP + Orthophosphate + CTP (R00571, EC 6.3.4.2). Catalysed by CTP synthase: ABAZ39_08050. Alternatively: ATP + UTP + L-Glutamine + H2O <=> ADP + Orthophosphate + CTP + L-Glutamate (R00573, EC 6.3.4.2). Catalysed by CTP synthase: ABAZ39_08050.
4. CTP <=> CDP. ATP + CDP <=> ADP + CTP (R00570, EC 2.7.4.6). Catalysed by nucleoside-diphosphate kinase: ndk.

Reaction sequence 3:
1. ADP => dADP. dADP + Thioredoxin disulfide + H2O <=> Thioredoxin + ADP (R02017, EC 1.17.4.1). Catalysed by ribonucleoside-diphosphate reductase alpha chain: ABAZ39_10450, ABAZ39_22760; ribonucleoside-diphosphate reductase beta chain: ABAZ39_16240.
2. dADP => dATP. ATP + dADP <=> ADP + dATP (R01137, EC 2.7.4.6). Catalysed by nucleoside-diphosphate kinase: ndk.
3. New starting compound: GDP => dGDP. dGDP + Thioredoxin disulfide + H2O <=> GDP + Thioredoxin (R02019, EC 1.17.4.1). Catalysed by ribonucleoside-diphosphate reductase alpha chain: ABAZ39_10450, ABAZ39_22760; ribonucleoside-diphosphate reductase beta chain: ABAZ39_16240.
4. dGDP => dGTP. ATP + dGDP <=> ADP + dGTP (R01857, EC 2.7.4.6). Catalysed by nucleoside-diphosphate kinase: ndk.
5. New starting compound: CDP => dCDP. dCDP + Thioredoxin disulfide + H2O <=> Thioredoxin + CDP (R02024, EC 1.17.4.1). Catalysed by ribonucleoside-diphosphate reductase alpha chain: ABAZ39_10450, ABAZ39_22760; ribonucleoside-diphosphate reductase beta chain: ABAZ39_16240.
6. dCDP <=> dCTP. ATP + dCDP <=> ADP + dCTP (R02326, EC 2.7.4.6). Catalysed by nucleoside-diphosphate kinase: ndk.
7. New starting compound: UDP => dUDP. Reaction R02018 (ABAZ39_10450, ABAZ39_22760, ABAZ39_16240), as in step 1 of reaction sequence 1.
8. dUDP <=> dUTP. Reaction R02331 (ndk), as in step 2 of reaction sequence 1.

Reaction sequence 4:
1. L-Glutamine => Carbamoyl phosphate. 2 ATP + L-Glutamine + HCO3- + H2O <=> 2 ADP + Orthophosphate + L-Glutamate + Carbamoyl phosphate (R00575, EC 6.3.5.5). Catalysed by carbamoyl-phosphate synthase large subunit: ABAZ39_11390; carbamoyl-phosphate synthase small subunit: ABAZ39_04185.
2. Carbamoyl phosphate => N-Carbamoyl-L-aspartate. Carbamoyl phosphate + L-Aspartate <=> Orthophosphate + N-Carbamoyl-L-aspartate (R01397, EC 2.1.3.2). Catalysed by aspartate carbamoyltransferase catalytic subunit: pyrB (ABAZ39_19050).
3. N-Carbamoyl-L-aspartate <=> (S)-Dihydroorotate. (S)-Dihydroorotate + H2O <=> N-Carbamoyl-L-aspartate (R01993, EC 3.5.2.3). Catalysed by dihydroorotase: ABAZ39_11060, ABAZ39_19055, ABAZ39_30235.
4. (S)-Dihydroorotate <=> Orotate. (S)-Dihydroorotate + Quinone <=> Orotate + Hydroquinone (R01868, EC 1.3.5.2). Catalysed by dihydroorotate dehydrogenase: ABAZ39_11970.
5. Orotate + 5-Phospho-alpha-D-ribose 1-diphosphate <=> Orotidine 5'-phosphate. Orotidine 5'-phosphate + Diphosphate <=> Orotate + 5-Phospho-alpha-D-ribose 1-diphosphate (R01870, EC 2.4.2.10). Catalysed by orotate phosphoribosyltransferase: ABAZ39_10500, ABAZ39_13435.
6. Orotidine 5'-phosphate => UMP. Orotidine 5'-phosphate <=> UMP + CO2 (R00965, EC 4.1.1.23). Catalysed by orotidine-5'-phosphate decarboxylase: ABAZ39_01240.

Reaction sequence 5 (genes listed for only part of it):
1. Uracil <=> 5,6-Dihydrouracil. Reaction R00978 or R00977. No gene is listed for this step.
2. 5,6-Dihydrouracil <=> 3-Ureidopropionate. 5,6-Dihydrouracil + H2O <=> 3-Ureidopropionate (R02269, EC 3.5.2.2). Catalysed by dihydropyrimidinase: ABAZ39_23980, ABAZ39_29840.
3. 3-Ureidopropionate => beta-Alanine. 3-Ureidopropionate + H2O <=> beta-Alanine + CO2 + Ammonia (R00905, EC 3.5.1.6). Catalysed by beta-ureidopropionase / N-carbamoyl-L-amino-acid hydrolase: ABAZ39_23735, ABAZ39_25570.
4. New starting compound: Thymine <=> (R)-5,6-Dihydrothymine. Reaction R01415 or R11026. No gene is listed for this step.
5. (R)-5,6-Dihydrothymine <=> (R)-3-Ureidoisobutyrate. (R)-5,6-Dihydrothymine + H2O <=> (R)-3-Ureidoisobutyrate (R03055, EC 3.5.2.2). Catalysed by dihydropyrimidinase: ABAZ39_23980, ABAZ39_29840.
6. (R)-3-Ureidoisobutyrate => (R)-3-Amino-2-methylpropanoate. (R)-3-Ureidoisobutyrate + H2O <=> (R)-3-Amino-2-methylpropanoate + CO2 + Ammonia (R04666, EC 3.5.1.6). Catalysed by beta-ureidopropionase / N-carbamoyl-L-amino-acid hydrolase: ABAZ39_23735, ABAZ39_25570.

Further reactions:
* 3-Oxopropanoate => 3-Hydroxypropanoate. 3-Hydroxypropanoate + NADP+ <=> 3-Oxopropanoate + NADPH + H+ (R09289, EC 1.1.1.-). Catalysed by 3-hydroxypropanoate dehydrogenase: ABAZ39_11565.
* Uracil => UMP. UMP + Diphosphate <=> Uracil + 5-Phospho-alpha-D-ribose 1-diphosphate (R00966, EC 2.4.2.9). Catalysed by uracil phosphoribosyltransferase: ABAZ39_01255, ABAZ39_32310.
* UMP => Uridine. UMP + H2O <=> Uridine + Orthophosphate (R00963, EC 3.1.3.5). Catalysed by 5'/3'-nucleotidase: ABAZ39_16735; 5'-nucleotidase / UDP-sugar diphosphatase: ABAZ39_06415, ABAZ39_15280.
* Uracil <=> Pseudouridine 5'-phosphate. Uracil + D-Ribose 5-phosphate <=> Pseudouridine 5'-phosphate + H2O (R01055, EC 4.2.1.70). Catalysed by pseudouridylate synthase: ABAZ39_05825.
* dUMP => dUDP. ATP + dUMP <=> ADP + dUDP (R02098, EC 2.7.4.9). Catalysed by dTMP kinase: ABAZ39_06685.
* dUMP => Deoxyuridine. dUMP + H2O <=> Deoxyuridine + Orthophosphate (R02102, EC 3.1.3.5, 3.1.3.89). Catalysed by 5'/3'-nucleotidase: ABAZ39_16735; 5'-nucleotidase: ABAZ39_20200; 5'-nucleotidase / UDP-sugar diphosphatase: ABAZ39_06415, ABAZ39_15280.
* Deoxyuridine <=> Uracil. Deoxyuridine + Orthophosphate <=> Uracil + 2-Deoxy-D-ribose 1-phosphate (R02484, EC 2.4.2.4). Catalysed by thymidine phosphorylase: ABAZ39_08905.
* dTMP => Thymidine. dTMP + H2O <=> Thymidine + Orthophosphate (R01569, EC 3.1.3.5, 3.1.3.89). Catalysed by 5'/3'-nucleotidase: ABAZ39_16735; 5'-nucleotidase: ABAZ39_20200; 5'-nucleotidase / UDP-sugar diphosphatase: ABAZ39_06415, ABAZ39_15280.
* Thymidine <=> Thymine + 2-Deoxy-D-ribose 1-phosphate. Thymidine + Orthophosphate <=> Thymine + 2-Deoxy-D-ribose 1-phosphate (R01570, EC 2.4.2.4). Catalysed by thymidine phosphorylase: ABAZ39_08905.
* dTTP => dTMP. dTTP + H2O <=> dTMP + Diphosphate (R11323, EC 3.6.1.9, 3.6.1.-). Catalysed by nucleoside triphosphate diphosphatase: ABAZ39_17425; nucleoside triphosphate pyrophosphatase: ABAZ39_14115, ABAZ39_20550.
* UTP => UMP. UTP + H2O <=> UMP + Diphosphate (R00662, EC 3.6.1.9, 3.6.1.-). Catalysed by nucleoside triphosphate diphosphatase: ABAZ39_17425; nucleoside triphosphate pyrophosphatase: ABAZ39_14115, ABAZ39_20550.
* CTP => CMP. CTP + H2O <=> CMP + Diphosphate (R00515, EC 3.6.1.9, 3.6.1.-). Catalysed by nucleoside triphosphate diphosphatase: ABAZ39_17425; nucleoside triphosphate pyrophosphatase: ABAZ39_14115, ABAZ39_20550.
* Cytosine => Uracil. Cytosine + H2O <=> Uracil + Ammonia (R00974, EC 3.5.4.1). Catalysed by cytosine/creatinine deaminase: ABAZ39_05545, ABAZ39_32335.
* CMP => Cytidine. CMP + H2O <=> Cytidine + Orthophosphate (R00511, EC 3.1.3.5). Catalysed by 5'/3'-nucleotidase: ABAZ39_16735; 5'-nucleotidase / UDP-sugar diphosphatase: ABAZ39_06415, ABAZ39_15280.
* CMP <=> CDP. ATP + CMP <=> ADP + CDP (R00512, EC 2.7.4.25). Catalysed by CMP/dCMP kinase: ABAZ39_01195.
* dCMP => Deoxycytidine. dCMP + H2O <=> Deoxycytidine + Orthophosphate (R01664, EC 3.1.3.5, 3.1.3.89). Catalysed by 5'/3'-nucleotidase: ABAZ39_16735; 5'-nucleotidase: ABAZ39_20200; 5'-nucleotidase / UDP-sugar diphosphatase: ABAZ39_06415, ABAZ39_15280.
* dCMP <=> dCDP. ATP + dCMP <=> ADP + dCDP (R01665, EC 2.7.4.25). Catalysed by CMP/dCMP kinase: ABAZ39_01195.
* 2'-Deoxy-5-hydroxymethylcytidine-5'-diphosphate => 2'-Deoxy-5-hydroxymethylcytidine-5'-triphosphate. 2'-Deoxy-5-hydroxymethylcytidine-5'-diphosphate + ATP <=> 2'-Deoxy-5-hydroxymethylcytidine-5'-triphosphate + ADP (R00139, EC 2.7.4.6). Catalysed by nucleoside-diphosphate kinase: ndk.
* Deoxycytidine => Deoxyuridine. Deoxycytidine + H2O <=> Deoxyuridine + Ammonia (R02485, EC 3.5.4.5). Catalysed by cytidine deaminase: ABAZ39_08920.
* dCTP => dUTP. dCTP + H2O <=> dUTP + Ammonia (R02325, EC 3.5.4.13). Catalysed by dCTP deaminase: ABAZ39_19190.
* Cytidine => Uridine. Cytidine + H2O <=> Uridine + Ammonia (R01878, EC 3.5.4.5). Catalysed by cytidine deaminase: ABAZ39_08920.
* 5-Methylcytosine => Thymine. 5-Methylcytosine + H2O <=> Thymine + Ammonia (R01411, EC 3.5.4.1). Catalysed by cytosine/creatinine deaminase: ABAZ39_05545, ABAZ39_32335.
* 2',3'-Cyclic UMP => 3'-UMP. 2',3'-Cyclic UMP + H2O <=> 3'-UMP (R03538, EC 3.1.4.16). Catalysed by 2',3'-cyclic-nucleotide 2'-phosphodiesterase: ABAZ39_04750.
* 3'-UMP => Uridine. 3'-UMP + H2O <=> Uridine + Orthophosphate (R01877, EC 3.1.3.6). Catalysed by 5'/3'-nucleotidase: ABAZ39_16735.
* 2',3'-Cyclic CMP => 3'-CMP. 2',3'-Cyclic CMP + H2O <=> 3'-CMP (R03929, EC 3.1.4.16). Catalysed by 2',3'-cyclic-nucleotide 2'-phosphodiesterase: ABAZ39_04750.
* 3'-CMP => Cytidine. 3'-CMP + H2O <=> Cytidine + Orthophosphate (R02370, EC 3.1.3.6). Catalysed by 5'/3'-nucleotidase: ABAZ39_16735.

Compounds on the reference map, across all species:
UDP; DNA; RNA; CMP; CTP; L-Glutamine; UTP; Urea; beta-Alanine; UMP; Uracil; CDP; 5-Phospho-alpha-D-ribose 1-diphosphate; Carbamoyl phosphate; Thymine; Thymidine; 3-Oxopropanoate; dCMP; Orotate; Uridine; (S)-Dihydroorotate; dTDP; dTMP; dUMP; Cytosine; Malonate; 5,6-Dihydrouracil; N-Carbamoyl-L-aspartate; dCTP; dTTP; dUTP; Cytidine; Deoxyuridine; 2-Deoxy-D-ribose 1-phosphate; dCDP; Barbiturate; Deoxycytidine; 3',5'-Cyclic CMP; 3-Hydroxypropanoate; Orotidine 5'-phosphate; Pseudouridine 5'-phosphate; (R)-3-Amino-2-methylpropanoate; dUDP; 3'-UMP; Carbamate; Pseudouridine; Methylmalonate; 2',3'-Cyclic CMP; 2',3'-Cyclic UMP; 5-Methylcytosine; 3-Ureidopropionate; 5-Hydroxymethyldeoxycytidylate; 5-Methylbarbiturate; 3'-CMP; P1,P4-Bis(5'-uridyl) tetraphosphate; 2'-Deoxy-5-hydroxymethylcytidine-5'-diphosphate; 2'-Deoxy-5-hydroxymethylcytidine-5'-triphosphate; 3-Oxo-3-ureidopropanoate; (Z)-3-Ureidoacrylate peracid; (Z)-3-Peroxyaminoacrylate; Aminoacrylate; Ureidoacrylate; 3-Oxo-3-ureidoisobutyrate; (R)-5,6-Dihydrothymine; (R)-3-Ureidoisobutyrate; 3',5'-Cyclic UMP

Name of this pathway: Pyrimidine metabolism - Azospirillum brasilense Az39
KEGG pathway abq00240
Class: Metabolism > Nucleotide metabolism

Modules complete in this genome:
* Pyrimidine ribonucleotide biosynthesis, UMP => UDP/UTP,CDP/CTP (M00052)
* Deoxyribonucleotide biosynthesis, ADP/GDP/CDP/UDP => dATP/dGTP/dCTP/dUTP (M00053)
* Pyrimidine deoxyribonucleotide biosynthesis, UDP => dTTP (M00938)

Related pathways:
* Pentose phosphate pathway; Arginine biosynthesis; Alanine, aspartate and glutamate metabolism; Valine, leucine and isoleucine degradation; beta-Alanine metabolism
